Coenzyme A biosynthesis in Caldicellulosiruptor changbaiensis

Class: Cofactor biosynthesis. Proteins placed by automatic annotation (unreviewed entries).

Sub-pathway: CoA from (R)-pantothenate
Step 1 of 5: pantothenate kinase (EC 2.7.1.33). Genes: coaX (ELD05_11015, A0A3T0D7M0)
  (R)-pantothenate + ATP = (R)-4'-phosphopantothenate + ADP + H(+) [RHEA:16373]
Step 3 of 5: phosphopantothenoylcysteine decarboxylase (EC 4.1.1.36); phosphopantothenate--cysteine ligase (CTP) (EC 6.3.2.5). Genes: coaBC (ELD05_05730, A0A3T0D544)
  N-[(R)-4-phosphopantothenoyl]-L-cysteine + H(+) = (R)-4'-phosphopantetheine + CO2 [RHEA:16793]
  (R)-4'-phosphopantothenate + L-cysteine + CTP = N-[(R)-4-phosphopantothenoyl]-L-cysteine + CMP + diphosphate + H(+) [RHEA:19397]
Step 4 of 5: pantetheine-phosphate adenylyltransferase (EC 2.7.7.3). Genes: coaD (ELD05_07365, A0A3T0D634)
  (R)-4'-phosphopantetheine + ATP + H(+) = 3'-dephospho-CoA + diphosphate [RHEA:19801]
Step 5 of 5: dephospho-CoA kinase (EC 2.7.1.24). Genes: coaE (ELD05_06220, A0A3T0D5D6)
  3'-dephospho-CoA + ATP = ADP + CoA + H(+) [RHEA:18245]
